EMBL GEMs Salinihabitans flavidus DSM 27842, a genome-scale metabolic model of Salinihabitans flavidus DSM 27842: subsystems with one or two reactions
The model file names no subsystems; reactions are grouped by the subsystem or pathway that their identifiers have in BiGG, VMH, KEGG or MetaCyc, so a group may be only a fragment of its pathway.

Benzoate degradation
- CoA + 3-Oxoadipyl-CoA => Acetyl-CoA + Succinyl-CoA in the cytosol. 3-oxoadipyl-CoA thiolase (EC 2.3.1.174), encoded by WP_093114746.1 or WP_093118640.1.

Pyruvate Met
- Acetyl phosphate + H2O => Acetate + H+ + Phosphate in the cytosol. Acylphosphatase (2) (EC 3.6.1.7), encoded by WP_093120220.1.

Thiamine metabolism
- 5-amino-1-(5-phospho-D-ribosyl)imidazole + 2 H+ => 4-Amino-5-hydroxymethyl-2-methylpyrimidine + Glycolaldehyde + Phosphate in the cytosol. 4 amino 5 hydroxymethyl 2 methylpyrimidine synthetase, no gene assigned.

Purine metabolism (De novo)
- 5-amino-1-(5-phospho-D-ribosyl)imidazole + ATP + CO2 + H2O => 5-amino-1-(5-phospho-D-ribosyl)imidazole-4-carboxylate + ADP + 2 H+ + Phosphate in the cytosol. Phosphoribosylaminoimidazole carboxylase  ATP dependent, encoded by WP_093120469.1 and WP_093120475.1.

IMP Biosynthesis
- 5-amino-1-(5-phospho-D-ribosyl)imidazole + CO2 <=> 5-amino-1-(5-phospho-D-ribosyl)imidazole-4-carboxylate + H+ in the cytosol. Phosphoribosylaminoimidazole carboxylase (EC 4.1.1.21), encoded by WP_093120469.1 and WP_093120475.1.

Stickland Reaction
- 2-Oxoglutarate + D-Alanine <=> D-Glutamate + Pyruvate in the cytosol. D-alanine transaminase (EC 2.6.1.21), encoded by WP_093118261.1.

Glycerolipid metabolism
- D-Glyceraldehyde + H+ + NADPH => Glycerol + NADP+ in the cytosol. Alcohol dehydrogenase  glycerol  NADP (EC 1.1.1.72), encoded by WP_093116158.1.
- D-Glyceraldehyde + H2O + NAD+ => (R)-Glycerate + 2 H+ + NADH in the cytosol. D-Glyceraldehyde dehydrogenase (EC 1.2.1.3), encoded by WP_093115998.1.

Redox Metabolism
- Hydrogen peroxide + Methanol => Formaldehyde + 2 H2O in the cytosol. Peroxidase (multiple substrates) (EC 1.11.1.7), encoded by WP_093114929.1.
- Formaldehyde + H2O + NAD+ => Formate + 2 H+ + NADH in the cytosol. Aldehyde dehydrogenase  formaldehyde  NAD (EC 1.2.1.46), encoded by WP_093115998.1 or WP_093117439.1.

beta-Alanine metabolism
- Beta-Alanine + Pyruvate <=> L-Alanine + Malonate semialdehyde in the cytosol. B alanine pyruvate aminotransferase (EC 2.6.1.18), no gene assigned.

Sulfur metabolism
- Adenosine 5'-phosphosulfate + Reduced thioredoxin => AMP + 2 H+ + Sulfite + Oxidized thioredoxin in the cytosol. Adenosine 5'-phosphosulfate reductase; (EC 1.8.4.10), encoded by WP_093119548.1.

Alternate Carbon and Nitrogen source, Amines and Polyamines Metabolism
- Betaine aldehyde + H2O + NADP+ => Glycine betaine + 2 H+ + NADPH in the cytosol. Betaine-aldehyde dehydrogenase (EC 1.2.1.8), encoded by WP_093119492.1.
- H2O + Choline sulfate => Choline + H+ + Sulfate in the cytosol. CHOLINE-SULFATASE-RXN (EC 3.1.6.6), encoded by WP_093119258.1.

Glycerolipid Synthesis
- H2O + CDP-Diacylglycerol Hp specific => CMP + 2 H+ + Phosphatidic acid Hp specific in the cytosol. CDAPPA HP (EC 3.6.1.26), no gene assigned.
- CTP + H+ + Phosphatidic acid Hp specific <=> Diphosphate + CDP-Diacylglycerol Hp specific in the cytosol. DASYN HP (EC 2.7.7.41), encoded by WP_093115704.1.

Other function
- Choline + FAD => Betaine aldehyde + FADH2 in the cytosol. Choline dehydrogenase  FAD dependent (EC 1.1.99.1), encoded by WP_093115245.1.

cyanophycin metabolism
- 2 H2O + Cyanophycin (multi-Larginyl-poli [L--aspartic acid]) polimer (n+2) => L-Arginine + L-Aspartate + Cyanophycin (multi-Larginyl-poli [L--aspartic acid]) polimer (n) in the cytosol. Cyanophycinase, encoded by WP_093116418.1.
- L-Arginine + L-Aspartate + 2 ATP + Cyanophycin (multi-Larginyl-poli [L--aspartic acid]) polimer (n) => 2 ADP + 2 H+ + 2 Phosphate + Cyanophycin (multi-Larginyl-poli [L--aspartic acid]) polimer (n+2) in the cytosol. Cyanophycin sinthetase, encoded by WP_093116416.1.

Purine metabolism
- ATP + Deoxyguanosine => ADP + DGMP + H+ in the cytosol. Deoxyguanosine kinase (EC 2.7.1.113, 2.7.1.145, 2.7.1.74), no gene assigned.
- ATP + IDP => ADP + ITP in the cytosol. Nucleoside diphosphate kinase  ATPIDP (EC 2.7.4.6), no gene assigned.

Folate biosynthesis
- Dihydroneopterin => Glycolaldehyde + 2 Amino 4 hydroxy 6 hydroxymethyl 7 8 dihydropteridine in the cytosol. Dihydroneopterin aldolase, no gene assigned.
- 4-Aminobenzoate + 2 Amino 4 hydroxy 6 hydroxymethyl 7 8 dihydropteridine => Dihydropteroate + H2O in the cytosol. Dihydropteroate synthase, encoded by WP_093114629.1.

Phenylacetyl-CoA pathway
- CoA + 2 H2O + 1,2-Dihydroxy-1,2-dihydrophenylacetyl-CoA => (3S)-3-Hydroxyadipyl-CoA + Acetyl-CoA + H+ + H2 in the cytosol. 1,2-Dihydroxy-1,2-dihydrophenylacetyl-CoA Hydratase/Isomerase/Ketothiolase complex, encoded by WP_093114730.1 and WP_093114735.1 and WP_093114746.1.

Riboflavin metabolism
- GTP + 3 H2O => Formate + 2 H+ + Diphosphate + 2 5 Diamino 6 hydroxy 4 5 phosphoribosylamino pyrimidine in the cytosol. GTP cyclohydrolase II, encoded by WP_093115274.1 or WP_093115357.1.
- H+ + H2O + 2 5 Diamino 6 hydroxy 4 5 phosphoribosylamino pyrimidine => 5-Amino-6-(5'-phosphoribosylamino)uracil + Ammonium in the cytosol. Diaminohydroxyphosphoribosylaminopyrimidine deaminase, encoded by WP_093116126.1.

Fructose and mannose metabolism
- D-Fructose 1-phosphate <=> Dihydroxyacetone phosphate + D-Glyceraldehyde in the cytosol. D Fructose 1 phosphate D glyceraldehyde 3 phosphate lyase (EC 4.1.2.13), no gene assigned.
- GTP + H+ + D-Mannose 1-phosphate => GDP-D-mannose + Diphosphate in the cytosol. Mannose 1 phosphate guanylyltransferase (EC 2.7.7.13), encoded by WP_093114919.1.

Methane metabolism
- Formate + NAD+ => CO2 + NADH in the cytosol. Formate dehydrogenase (EC 1.2.1.2), encoded by WP_093118668.1 and WP_093120764.1.

Wood Ljungadhl Pathway
- CO2 + H+ + Ferredoxin (reduced form 4:2) => Formate + Ferredoxin (oxidized form 4:2) in the cytosol. Formate Dehydrogenase(Ferredoxin dependent), encoded by WP_093118852.1.

Membrane bioenergetics
- FMN + H+ + NADPH => NADP+ + Flavin mononucleotide reduced in the cytosol. FMN reductase  NADPH dependent, no gene assigned.

Photosynthesis
- H+ + NADP+ + 2 Reduced ferredoxin <=> NADPH + 2 Oxidized ferredoxin in the cytosol. Ferredoxin---NADP+ reductase (EC 1.18.1.2), no gene assigned.

Putative Transporters
- D-Galactarate [extracellular space] + H+ [extracellular space] <=> D-Galactarate [cytosol] + H+ [cytosol]. D-galactarte transport via proton symport, reversible, no gene assigned.
- 3-hydroxycinnamic acid [extracellular space] + H+ [extracellular space] <=> 3-hydroxycinnamic acid [cytosol] + H+ [cytosol]. 3-hydroxycinnamic acid transport via proton symport, reversible, no gene assigned.

One carbon pool by folate
- 5,6,7,8-Tetrahydrofolate + S Aminomethyldihydrolipoylprotein => 5,10-Methylenetetrahydrofolate + Ammonium + Dihydrolipolprotein in the cytosol. Glycine cleavage complex (EC 2.1.2.10), encoded by WP_093114941.1 or WP_093115644.1 or (WP_093115644.1 and WP_093118622.1).

Membrane Metabolism
- 5 L Glutamyl L alanine => L-Alanine + 5-Oxoproline in the cytosol. GGLUCT2, no gene assigned.

Galactose metabolism
- H2O + Tryptophanyl-beta-D-glucuronide => D-Glucuronate + H+ + L-Tryptophan in the cytosol. Beta-glucuronidase (tryptophanyl), no gene assigned.
- L-Tryptophan + UDP-D-glucuronate <=> UDP + Tryptophanyl-beta-D-glucuronide in the cytosol. Glucuronosyltransferase (tryptophanyl), no gene assigned.

Glyoxylate Metabolism
- Glyoxylate + H+ + NADH => Glycolate + NAD+ in the cytosol. Glycolate dehydrogenase (NAD) (EC 1.1.1.79), encoded by WP_093115225.1 or WP_093118411.1.
- Glyoxylate + H+ + NADPH => Glycolate + NADP+ in the cytosol. Glycolate dehydrogenase (NADP) (EC 1.1.1.79), encoded by WP_093115225.1 or WP_093118411.1.

Terpenoid backbone biosynthesis
- Hydroxymethylglutaryl CoA => Acetoacetate + Acetyl-CoA in the cytosol. Hydroxymethylglutaryl-CoA lyase (EC 4.1.3.4), encoded by WP_093115042.1 or WP_093115599.1.

Channel-type facilitator
- Potassium [cytosol] + H+ [extracellular space] => H+ [cytosol] + Potassium [extracellular space]. Potassium transport out via proton antiport, encoded by WP_093116503.1 or WP_093116505.1 or WP_093116509.1 or WP_093116511.1 or WP_093116513.1.
- Nitrite [cytosol] => Nitrite [extracellular space]. Nitrite transport, extracellular, encoded by WP_093118311.1.

Inositol phosphate metabolism
- D-Glucose 6-phosphate => 1D-myo-Inositol 1-phosphate in the cytosol. Myo Inositol 1 phosphate synthase (EC 5.5.1.4), encoded by WP_093115285.1 or WP_093117245.1 or WP_093119504.1.

1 2 Propanediol Catabolism
- CoA + NAD+ + Propanal <=> H+ + NADH + Propanoyl-CoA in the cytosol. Methylmalonate-semialdehyde dehydrogenase (propanol) (EC 1.2.1.87), encoded by WP_093115527.1.

Inositol Metabolism
- CoA + Malonate semialdehyde + NAD+ => Acetyl-CoA + CO2 + NADH in the cytosol. Methylmalonate-semialdehyde dehydrogenase (malonic semialdehyde) (EC 1.2.1.27), encoded by WP_093115527.1.

Starch and sucrose metabolism
- Maltose + Phosphate => D-Glucose + Beta D Glucose 1 phosphate in the cytosol. Maltose phosphorylase (EC 2.4.1.8), no gene assigned.

Other
- H+ + Ammonia <=> Ammonium in the cytosol. Ammomnium proton dissociation, spontaneous (no gene).

Biomass and maintenance functions
- ATP + H2O => ADP + H+ + Phosphate in the cytosol. Nucleoside-triphosphatase (ATP) (EC 3.6.4.9), encoded by WP_093114860.1 or WP_093117419.1.
- ATP + H2O => ADP + H+ + Phosphate in the cytosol. ATP maintenance requirement (EC 3.6.1.15, 3.6.1.3, 3.6.1.5), spontaneous (no gene).

Glutathione metabolism
- ATP + 2 H2O + 5-Oxoproline => ADP + L-Glutamate + H+ + Phosphate in the cytosol. 5-Oxoproline amidohydrolase (ATP-hydrolysing) (ir) (EC 3.5.2.9), encoded by WP_093116301.1 or WP_093118087.1.

Gluconeogenesis
- H+ + Pyruvate + Lipoamide => CO2 + S-Acetyldihydrolipoamide in the cytosol. Pyruvate dehydrogenase (lipoamide) (EC 1.2.4.1), encoded by WP_093116453.1 or WP_093116930.1.
- CoA + S-Acetyldihydrolipoamide <=> Acetyl-CoA + Dihydrolipoamide in the cytosol. Pyruvate dehydrogenase (dihydrolipoamide) reversible (EC 2.3.1.12), no gene assigned.

Phenylalanine metabolism
- H2 + O2 + Phenylacetyl-CoA => 1,2-Dihydroxy-1,2-dihydrophenylacetyl-CoA in the cytosol. Phenylacetyl-CoA oxygenase/reductase, encoded by WP_093114741.1 and WP_093114742.1 and WP_093114743.1 and WP_093114744.1 and WP_093114745.1.

Respiration
- ATP + Diphosphate => ADP + Inorganic triphosphate in the cytosol. Polyphosphate kinase, encoded by WP_093115660.1 or WP_093119580.1.
- ATP + Phosphate => ADP + Diphosphate in the cytosol. Polyphosphate kinase, encoded by WP_093115660.1.

Vitamin B6 metabolism
- O2 + Pyridoxine => Hydrogen peroxide + Pyridoxal in the cytosol. Pyridoxine oxidase (EC 1.4.3.5), encoded by WP_093120114.1.

Pyridoxine Metabolism
- 2 Hydrogen peroxide + Pyridoxamine => 2 H2O + Ammonium + 0.5 O2 + Pyridoxal in the cytosol. Pyridoxal oxidase (EC 1.4.3.5), encoded by WP_093120114.1.

Raffinose Metabolism
- H2O + Raffinose => D-Fructose + Melibiose in the cytosol. Raffinose hydrolyzing enzyme (EC 3.2.1.26), encoded by WP_093114654.1.

Alanine, aspartate and glutamate metabolism
- Pyruvate + L-Serine <=> L-Alanine + Hydroxypyruvate in the cytosol. Serine-pyruvate aminotransferase (EC 2.6.1.51), encoded by WP_093115081.1.

Oxidoreduction of electron transfer metabolites
- H+ + NADPH + Succinyl-CoA <=> CoA + NADP+ + Succinic semialdehyde in the cytosol. Succinyl-coA reductase (NADPH) (EC 1.2.1.76), encoded by WP_093118146.1.

SUCC transport
- ATP [cytosol] + H2O [cytosol] + Succinate [extracellular space] => ADP [cytosol] + H+ [cytosol] + Phosphate [cytosol] + Succinate [cytosol]. Succinate transport via ABC system, encoded by WP_093116199.1.

SUC transport
- ATP [cytosol] + H2O [cytosol] + Sucrose [extracellular space] => ADP [cytosol] + H+ [cytosol] + Phosphate [cytosol] + Sucrose [cytosol]. Sucrose transport in via ABC transport, no gene assigned.

Cofactor and Prosthetic Group Metabolism
- Hydrogen peroxide + Reduced thioredoxin => 2 H2O + Oxidized thioredoxin in the cytosol. Hydrogen peroxide reductase (thioredoxin) (EC 1.11.1.16), encoded by (WP_093114916.1 and WP_093116920.1) or (WP_093116920.1 and WP_093118718.1).

ATP-driven transport
- ATP [cytosol] + H2O [cytosol] + L-Threonine [extracellular space] => ADP [cytosol] + H+ [cytosol] + Phosphate [cytosol] + L-Threonine [cytosol]. L-threonine transport via ABC system, encoded by WP_093116281.1 and WP_093117721.1 and WP_093117965.1 and WP_093117967.1 and WP_093119427.1.

Tryptophan metabolism
- 2-Oxoglutarate + L-Tryptophan <=> L-Glutamate + Indolepyruvate in the cytosol. Tryptophan transaminase (EC 2.6.1.27), encoded by WP_093115310.1 or WP_093115992.1 or WP_093119612.1 or WP_093119788.1 or WP_093120120.1.

UREA CYCLE
- 2 H+ + H2O + Urea => CO2 + 2 Ammonium in the cytosol. Urease (EC 3.5.1.5), encoded by (WP_093115016.1 and WP_093115017.1 and WP_093115018.1) or (WP_093115014.1 and WP_093115015.1 and WP_093115016.1 and WP_093115017.1 and WP_093115018.1 and WP_093115019.1 and WP_093115393.1).

Transport, ABC system
- ATP [cytosol] + H2O [cytosol] + Urea [periplasm] => ADP [cytosol] + H+ [cytosol] + Phosphate [cytosol] + Urea [cytosol]. Urea transport via ABC system (periplasm), encoded by WP_093115490.1 and WP_093115492.1 and WP_093115496.1 and WP_093117717.1 and WP_093120061.1.